One subsystem of KBase model GCF_000813245.1, a genome-scale metabolic model of Thermofilum adornatum 1505: 12 reactions and 7 genes.
The model file names no subsystems; reactions are grouped by the subsystem or pathway that their identifiers have in BiGG, VMH, KEGG or MetaCyc, so a group may be only a fragment of its pathway.

1. N2-succinyl-L-ornithine:2-oxoglutarate 5-aminotransferase, EC 2.6.1.13, 2.6.1.81
   2-Oxoglutarate + N2-Succinyl-L-ornithine ⇌ L-Glutamate + N-Succinyl-L-glutamate 5-semialdehyde  (cytosol)
   Genes: TCARB_RS08985

2. N2-Acetyl-L-ornithine:2-oxoglutarate aminotransferase, EC 2.6.1.11
   2-Oxoglutarate + N-Acetylornithine ⇌ L-Glutamate + 2-Acetamido-5-oxopentanoate  (cytosol)
   Genes: TCARB_RS08985

3. L-Ornithine:2-oxo-acid aminotransferase, EC 2.6.1.13
   2-Oxoglutarate + Ornithine ⇌ L-Glutamate + L-Glutamate5-semialdehyde  (cytosol)
   Genes: TCARB_RS08985

4. L-glutamate 5-semialdehyde dehydratase (spontaneous)
   L-Glutamate5-semialdehyde → H2O + H+ + 1-Pyrroline-5-carboxylate  (cytosol)

5. L-Proline:NADP+ 5-oxidoreductase, EC 1.5.1.2
   NADP + L-Proline ⇌ NADPH + 2 H+ + 1-Pyrroline-5-carboxylate  (cytosol)
   Genes: proC [TCARB_RS05950]

6. L-Proline:NAD+ 5-oxidoreductase, EC 1.5.1.2
   NAD + L-Proline ⇌ NADH + 2 H+ + 1-Pyrroline-5-carboxylate  (cytosol)
   Genes: proC [TCARB_RS05950]

7. 4-Guanidinobutanamide amidohydrolase, EC 3.5.1.4
   H2O + 4-Guanidinobutanamide → NH3 + 4-Guanidinobutanoate  (cytosol)
   Genes: TCARB_RS02635

8. N2-Acetyl-L-ornithine amidohydrolase, EC 3.5.1.14, 3.5.1.16
   H2O + N-Acetylornithine ⇌ Acetate + Ornithine  (cytosol)
   Genes: TCARB_RS04390

9. L-ornithine ammonia-lyase (cyclizing; L-proline-forming), EC 4.3.1.12
   Ornithine → NH3 + L-Proline  (cytosol)
   Genes: TCARB_RS03490

10. Carbamoyl-phosphate:L-ornithine carbamoyltransferase, EC 2.1.3.3
   Ornithine + Carbamoylphosphate → Phosphate + H+ + Citrulline  (cytosol)
   Genes: argF [TCARB_RS08065]

11. L-ornithine carboxy-lyase (putrescine-forming), EC 4.1.1.17
   Ornithine + H+ → CO2 + Putrescine  (cytosol)

12. Agmatine amidinohydrolase, EC 3.5.3.11
   H2O + Agmatine → Urea + Putrescine  (cytosol)
   Genes: speB [TCARB_RS08645]

Genes: TCARB_RS08985, TCARB_RS03490, TCARB_RS02635, proC, TCARB_RS04390, speB, argF

Subsystem: Arginine and proline metabolism